Entner-Doudoroff pathway in Photobacterium sanctipauli

Class: Carbohydrate metabolism. Proteins placed by automatic annotation (unreviewed entries).

Member: phosphogluconate dehydratase (EC 4.2.1.12). Genes: edd (C9I98_18080, A0A2T3NP06)
  6-phospho-D-gluconate = 2-dehydro-3-deoxy-6-phospho-D-gluconate + H2O [RHEA:17277]
